Bacteriochlorophyll biosynthesis in Erythrobacter dokdonensis DSW-74

Class: Porphyrin-containing compound metabolism. Proteins placed by automatic annotation (unreviewed entries).

Member: magnesium chelatase (EC 6.6.1.1). Genes: I603_2410 (A0A1A7BD45)
  protoporphyrin IX + Mg(2+) + ATP + H2O = Mg-protoporphyrin IX + ADP + phosphate + 3 H(+) [RHEA:13961]
Member: chlorophyllide a reductase (EC 1.3.7.15). Genes: I603_2398 (A0A1A7BFB5)
  bacteriochlorophyllide a + 2 oxidized [2Fe-2S]-[ferredoxin] + ADP + phosphate = 3-acetyl-3-devinylchlorophyllide a + 2 reduced [2Fe-2S]-[ferredoxin] + ATP + H2O + H(+) [RHEA:48944]
  3-deacetyl-3-vinylbacteriochlorophyllide a + 2 oxidized [2Fe-2S]-[ferredoxin] + ADP + phosphate = chlorophyllide a + 2 reduced [2Fe-2S]-[ferredoxin] + ATP + H2O + H(+) [RHEA:37051]
  3-deacetyl-3-(1-hydroxyethyl)bacteriochlorophyllide a + 2 oxidized [2Fe-2S]-[ferredoxin] + ADP + phosphate = 3-devinyl-3-(1-hydroxyethyl)chlorophyllide a + 2 reduced [2Fe-2S]-[ferredoxin] + ATP + H2O + H(+) [RHEA:48948]
Other members. Genes: I603_2399 (A0A1A7BGA2)
